Organism: Gordonia desulfuricans. Proteins placed by automatic annotation (unreviewed entries).

Member: UDP-glucose 4-epimerase (EC 5.1.3.2). Genes: galE (GYA93_04430, A0A7K3LKU2)
  UDP-alpha-D-glucose = UDP-alpha-D-galactose [RHEA:22168]

Pathway: galactose metabolism (carbohydrate metabolism) in Gordonia desulfuricans.
